# Predicted complex B3GALNT1-FAM3A-FAM3C
Organism: Homo sapiens
Complex Portal accession: CPX-23250

Components:
- B3GALNT1 (UDP-GalNAc:beta-1,3-N-acetylgalactosaminyltransferase 1, UniProt O75752)
- FAM3A (Protein FAM3A, UniProt P98173)
- FAM3C (Protein FAM3C, UniProt Q92520)

hu.MAP: huMAP3_14490.1
Evidence: machine learning method evidence used in automatic assertion (ECO:0008004)